A KEGG organism pathway
Organism: Caballeronia insecticola (Prokaryotes > Bacteria > Betaproteobacteria > Caballeronia)
Genes are placed on KEGG's reference pathway by orthology. The organism may not use every step.

Reactions
- Malonyl-CoA + Acyl-carrier protein => Malonyl-[acyl-carrier protein]. Malonyl-CoA + Acyl-carrier protein <=> CoA + Malonyl-[acyl-carrier protein] (R01626, EC 2.3.1.39). Catalysed by [acyl-carrier-protein] S-malonyltransferase: fabD (BRPE64_ACDS19790).
- Apo-[acyl-carrier protein] => Acyl-carrier protein. CoA + Apo-[acyl-carrier protein] <=> Adenosine 3',5'-bisphosphate + Acyl-carrier protein (R01625, EC 2.7.8.7). Catalysed by holo-[acyl-carrier protein] synthase: acpS (BRPE64_ACDS19620).

Other genes on the map
- acpP (BRPE64_ACDS19770): acyl carrier protein [K02078]
- acpP (BRPE64_DCDS06340): acyl carrier protein [K02078]
- BRPE64_DCDS06350: putative acyl-carrier protein [K02078]
- BRPE64_DCDS07350: acyl carrier protein [K02078]

This pathway is Mycolic acid biosynthesis - Caballeronia insecticola.
KEGG pathway buo00074
Class: Metabolism > Lipid metabolism
